Urea degradation in Granulosicoccus antarcticus IMCC3135

Class: Nitrogen metabolism. Proteins placed by automatic annotation (unreviewed entries).

Sub-pathway: CO(2) and NH(3) from urea (urease route)
Step 1 of 1: urease (EC 3.5.1.5). Genes: ureB1 (IMCC3135_12055, A0A2Z2NMQ0), ureC1 (IMCC3135_12050, A0A2Z2NRZ4), ureA1 (IMCC3135_12060, A0A2Z2NUQ2)
  urea + 2 H2O + H(+) = hydrogencarbonate + 2 NH4(+) [RHEA:20557]
